L-phenylalanine degradation in Lentinula edodes

Class: Amino-acid degradation. Proteins placed by automatic annotation (unreviewed entries).

Other members. Genes: LENED_010991 (A0A1Q3ENU9)
